AGORA2 Collinsella aerofaciens ERR2230145: Heme synthesis
Organism: Collinsella aerofaciens ERR2230145
7 reactions and 1 gene.

reaction | equation | compartment | EC | gene rule | PMID
FCLTc: Ferrochelatase, Cytosol | Fe2+ + Protoporphyrin => 2 H+ + Protoheme | cytosol | - | - | -
G1SAT: glutamate-1-semialdehyde aminotransferase | L-Glutamate 1-semialdehyde <=> 5-Amino-4-oxopentanoate | cytosol | 5.4.3.8 | - | -
PPBNGS: Porphobilinogen Synthase | 2 5-Amino-4-oxopentanoate => 2 H2O + H+ + Porphobilinogen | cytosol | 4.2.1.24 | - | -
HMBS: Hydroxymethylbilane Synthase | H2O + 4 Porphobilinogen => Hydroxymethylbilane + 4 Ammonium | cytosol | 2.5.1.61, 4.3.1.8 | - | -
UPP3S: Uroporphyrinogen-Iii Synthase | Hydroxymethylbilane => H2O + Uroporphyrinogen III | cytosol | 4.2.1.75 | - | -
UPPDC1: Uroporphyrinogen Decarboxylase (Uroporphyrinogen Iii) | 4 H+ + Uroporphyrinogen III => 4 CO2 + Coproporphyrinogen III | cytosol | 4.1.1.37 | - | -
CPPPGO: Coproporphyrinogen Oxidase (O2 Required) | Coproporphyrinogen III + 2 H+ + O2 => 2 CO2 + 2 H2O + Protoporphyrinogen IX | cytosol | 1.3.3.3 | ERR2230145.contigs.RAST.CDS.1270 | -